Organism: Gleimia hominis UMB0859, genome GCF_002871945.2 (Actinomycetota); 1 of 27 orthologous groups of one pathway present.

- GspO, Type II secretion system/type IV prepilin peptidase GspO/PulO/PilD (COG1989): CJ187_RS03330 (WP_102215761.1, 225 aa)
Not found in this genome: EpsS (COG6003), FimT (COG4970), GspC (COG3031), GspD (COG1450), GspE (COG2804), GspF (COG1459), GspL (COG4972), GspM (COG3166), GspN (COG6001), GspO (COG2165), GspS (COG6002), ComE (COG4796), PulJ (COG4795), PilO (COG3167), FimV (COG3170), PilA (COG4969), PilE (COG4968), PilF (COG3063), PilJ (COG6004), PilT (COG2805), PilV (COG4967), PilW (COG4966), PilX (COG4726), PilY1 (COG3419), PilX2 (COG6006), PilY2 (COG6005)

Pathway or system: Type II secretion/Type IV pili.
